GDP-alpha-D-mannose biosynthesis in Buttiauxella warmboldiae

Class: Nucleotide-sugar biosynthesis. Proteins placed by automatic annotation (unreviewed entries).

Sub-pathway: GDP-alpha-D-mannose from alpha-D-mannose 1-phosphate (GTP route)
Step 1 of 1: mannose-1-phosphate guanylyltransferase (EC 2.7.7.13). Genes: EHN07_07265 (A0A3N5EBR1)
  alpha-D-mannose 1-phosphate + GTP + H(+) = GDP-alpha-D-mannose + diphosphate [RHEA:15229]
